# Ribosome - Temnothorax americanus
KEGG pathway tame03010
Organism: Temnothorax americanus (Eukaryotes > Animals > Insects > Hymenoptera)
Genes are placed on KEGG's reference pathway by orthology. The organism may not use every step.
Only part of this genome's gene assignments is listed here.
Class: Genetic Information Processing > Translation

## Genes
- 143904890: small subunit ribosomal RNA [K01979]
- 143905415: 5.8S ribosomal RNA [K01986]
- 143902589: large subunit ribosomal protein L10 [K02864]
- Rpl10ab (143901860): large subunit ribosomal protein L10Ae [K02865]
- Rpl10 (143903022): large subunit ribosomal protein L10e [K02866]
- Mrpl11 (143897892): large subunit ribosomal protein L11 [K02867]
- Rpl12 (143907828): large subunit ribosomal protein L12e [K02870]
- Rpl13 (143903260): large subunit ribosomal protein L13e [K02873]
- Mrpl14 (143900060): large subunit ribosomal protein L14 [K02874]
- Rpl14 (143900740): large subunit ribosomal protein L14e [K02875]
- Mrpl15 (143897431): large subunit ribosomal protein L15 [K02876]
- Rpl15 (143905071): large subunit ribosomal protein L15e [K02877]
- 143894469: large subunit ribosomal protein L16 [K02878]
- Mrpl18 (143898247): large subunit ribosomal protein L18 [K02881]
- Rpl18a (143895134): large subunit ribosomal protein L18Ae [K02882]
- Rpl18 (143903801): large subunit ribosomal protein L18e [K02883]
- Rpl19 (143896839): large subunit ribosomal protein L19e [K02885]
- Mrpl20 (143903598): large subunit ribosomal protein L20 [K02887]
- Mrpl21 (143899823): large subunit ribosomal protein L21 [K02888]
- 143906679: large subunit ribosomal protein L22e [K02891]
- Rpl23a (143893450): large subunit ribosomal protein L23Ae [K02893]
- Rpl23 (143897450): large subunit ribosomal protein L23e [K02894]
- Mrpl24 (143901375): large subunit ribosomal protein L24 [K02895]
- Rpl24-like (143893978): large subunit ribosomal protein L24e [K02896]
- Rpl24 (143901470): large subunit ribosomal protein L24e [K02896]
- Rpl26 (143904156): large subunit ribosomal protein L26e [K02898]
- Mrpl27 (143900447): large subunit ribosomal protein L27 [K02899]
- Rpl27a (143900499): large subunit ribosomal protein L27Ae [K02900]
- Rpl27 (143898490): large subunit ribosomal protein L27e [K02901]
- Mrpl28 (143895623): large subunit ribosomal protein L28 [K02902]
- Rpl28 (143893287): large subunit ribosomal protein L28e [K02903]
- Mrpl3 (143900267): large subunit ribosomal protein L3 [K02906]
- Mrpl30 (143903785): large subunit ribosomal protein L30 [K02907]
- Rpl30 (143907199): large subunit ribosomal protein L30e [K02908]
- Rpl31 (143900741): large subunit ribosomal protein L31e [K02910]
- Mrpl33 (143902507): large subunit ribosomal protein L33 [K02913]
- Mrpl34 (143896948): large subunit ribosomal protein L34 [K02914]
- 143900923: large subunit ribosomal protein L34e [K02915]
- Rpl35a (143907503): large subunit ribosomal protein L35Ae [K02917]
- Rpl35 (143907179): large subunit ribosomal protein L35e [K02918]
- Rpl36 (143898944): large subunit ribosomal protein L36e [K02920]
- Rpl37-1 (143903699): large subunit ribosomal protein L37e [K02922]
- Rpl39 (143898620): large subunit ribosomal protein L39e [K02924]
- Rpl3 (143896284): large subunit ribosomal protein L3e [K02925]
- Rpl40 (143905040): ubiquitin-large subunit ribosomal protein L40e [K02927]
- Rpl4 (143899966): large subunit ribosomal protein L4e [K02930]
- Rpl6 (143901183): large subunit ribosomal protein L6e [K02934]
- Mrpl12 (143902570): large subunit ribosomal protein L7/L12 [K02935]
- Rpl7a (143897488): large subunit ribosomal protein L7Ae [K02936]
- Rpl8 (143895217): large subunit ribosomal protein L8e [K02938]
- Mrpl9 (143899522): large subunit ribosomal protein L9 [K02939]
- Rpl9 (143902721): large subunit ribosomal protein L9e [K02940]
- 143904513: large subunit ribosomal protein L9e [K02940]
- Rplp0 (143904017): large subunit ribosomal protein LP0 [K02941]
- Rplp1 (143907804): large subunit ribosomal protein LP1 [K02942]
- Rplp2 (143908024): large subunit ribosomal protein LP2 [K02943]
- 143903913: small subunit ribosomal protein S10e [K02947]
- Rps11 (143906333): small subunit ribosomal protein S11e [K02949]
- Rps12 (143908054): small subunit ribosomal protein S12e [K02951]
- Mrps14 (143907975): small subunit ribosomal protein S14 [K02954]
- Rps14 (143901113): small subunit ribosomal protein S14e [K02955]
- 143893408: small subunit ribosomal protein S15Ae [K02957]
- Rps15 (143907198): small subunit ribosomal protein S15e [K02958]
- Mrps16 (143904397): small subunit ribosomal protein S16 [K02959]
- Rps16 (143906221): small subunit ribosomal protein S16e [K02960]
- Mrps17 (143898251): small subunit ribosomal protein S17 [K02961]
- Rps17 (143904713): small subunit ribosomal protein S17e [K02962]
- Mrps18c (143895084): small subunit ribosomal protein S18 [K02963]
- Mrps18a (143902227): small subunit ribosomal protein S18 [K02963]
- Rps18 (143897432): small subunit ribosomal protein S18e [K02964]
- Mrps2 (143904303): small subunit ribosomal protein S2 [K02967]
- Rps20 (143893432): small subunit ribosomal protein S20e [K02969]
- Mrps21 (143906564): small subunit ribosomal protein S21 [K02970]
- Rps21 (143908146): small subunit ribosomal protein S21e [K02971]
- Rps23 (143900077): small subunit ribosomal protein S23e [K02973]
- Rps24 (143905152): small subunit ribosomal protein S24e [K02974]
- Rps26 (143903041): small subunit ribosomal protein S26e [K02976]
- Rps27a (143907407): ubiquitin-small subunit ribosomal protein S27Ae [K02977]
- Rps27 (143906364): small subunit ribosomal protein S27e [K02978]
- Rps29 (143900358): small subunit ribosomal protein S29e [K02980]
- 143903843: small subunit ribosomal protein S2e [K02981]
- Rps2 (143906018): small subunit ribosomal protein S2e [K02981]
- Rps30 (143906823): small subunit ribosomal protein S30e [K02983]
- Rps3a (143901879): small subunit ribosomal protein S3Ae [K02984]
- Rps4 (143898398): small subunit ribosomal protein S4e [K02987]
- Mrps5 (143905884): small subunit ribosomal protein S5 [K02988]
- Mrps6 (143905400): small subunit ribosomal protein S6 [K02990]
- Rps6 (143893179): small subunit ribosomal protein S6e [K02991]
- Mrps7 (143898166): small subunit ribosomal protein S7 [K02992]
- Rps8 (143902226): small subunit ribosomal protein S8e [K02995]
- Rps9 (143895098): small subunit ribosomal protein S9e [K02997]
- Sta (143893491): small subunit ribosomal protein SAe [K02998]
- Rack1 (143900654): guanine nucleotide-binding protein subunit beta-2-like 1 protein [K14753]
- Mrps23 (143899172): small subunit ribosomal protein S23 [K17402]
- Mrps25 (143908021): small subunit ribosomal protein S25 [K17404]
- Mrps26 (143904129): small subunit ribosomal protein S26 [K17405]
- Mrps29 (143901415): small subunit ribosomal protein S29 [K17408]
- Mrps30 (143904560): small subunit ribosomal protein S30 [K17409]
- Mrps31 (143905141): small subunit ribosomal protein S31 [K17410]
- Mrps33 (143903324): small subunit ribosomal protein S33 [K17411]
- Mrps34 (143897360): small subunit ribosomal protein S34 [K17412]
- Mrps35 (143893355): small subunit ribosomal protein S35 [K17413]
- 143904526: small subunit ribosomal protein S36 [K17414]
- Mrpl37 (143903948): large subunit ribosomal protein L37 [K17418]
- Mrpl38 (143899256): large subunit ribosomal protein L38 [K17419]
- Mrpl39 (143897868): large subunit ribosomal protein L39 [K17420]
- Mrpl41 (143907429): large subunit ribosomal protein L41 [K17422]
- Mrpl42 (143905915): large subunit ribosomal protein L42 [K17423]
- Mrpl43 (143899766): large subunit ribosomal protein L43 [K17424]
- Mrpl44 (143894060): large subunit ribosomal protein L44 [K17425; EC 3.1.26.-]
- Mrpl46 (143900268): large subunit ribosomal protein L46 [K17427]
- Mrpl49 (143897055): large subunit ribosomal protein L49 [K17430]
- Mrpl50 (143898286): large subunit ribosomal protein L50 [K17431]
- Mrpl54 (143899140): large subunit ribosomal protein L54 [K17435]
- Mrpl55 (143899656): large subunit ribosomal protein L55 [K17436]
- 143899956: pentatricopeptide repeat domain-containing protein 3 (small subunit ribosomal protein S39) [K17659]
